One subsystem of EMBL GEMs Actinomadura atramentaria DSM 43919 SF2197, a genome-scale metabolic model of Actinomadura atramentaria DSM 43919 SF2197: 10 reactions and 4 genes.
The model file names no subsystems; reactions are grouped by the subsystem or pathway that their identifiers have in BiGG, VMH, KEGG or MetaCyc, so a group may be only a fragment of its pathway.

1. Murein D,D-carboxypeptidase (murein5p3p) (periplasm), EC 3.4.16.4
   H2O + Two linked disacharide pentapeptide and tripeptide murein units (uncrosslinked, middle of chain) → D-Alanine + Two linked disacharide tetrapeptide and tripeptide murein units (uncrosslinked, middle of chain)  (periplasm)
   Genes: WP_033323107.1

2. Murein polymerizing transglycosylase
   2 Undecaprenyl-diphospho-N-acetylmuramoyl-(N-acetylglucosamine)-L-ala-D-glu-meso-2,6-diaminopimeloyl-D-ala-D-ala [cytosol] → 2 H+ [cytosol] + 2 Undecaprenyl diphosphate [cytosol] + Two linked disacharide pentapeptide murein units (uncrosslinked, middle of chain) [periplasm]
   Genes: WP_019631621.1 or WP_051107799.1

3. Murein crosslinking transpeptidase 1A:(A2pm->D-ala) (periplasm)
   Two linked disacharide pentapeptide murein units (uncrosslinked, middle of chain) → D-Alanine + Two disacharide linked murein units, pentapeptide crosslinked tetrapeptide (A2pm->D-ala) (middle of chain)  (periplasm)
   Genes: WP_019630381.1

4. Murein D,D-carboxypeptidase (murein5px4p) (periplasm), EC 3.4.16.4
   H2O + Two disacharide linked murein units, pentapeptide crosslinked tetrapeptide (A2pm->D-ala) (middle of chain) → D-Alanine + Two disacharide linked murein units, tetrapeptide corsslinked tetrapeptide (A2pm->D-ala) (middle of chain)  (periplasm)
   Genes: WP_033323107.1

5. Murein crosslinking transpeptidase 1B:(A2pm->A2pm) (periplasm)
   Two linked disacharide pentapeptide murein units (uncrosslinked, middle of chain) → D-Alanyl-D-alanine + Two disacharide linked murein units, pentapeptide corsslinked tripeptide (A2pm->A2pm) (middle of chain)  (periplasm)
   Genes: WP_019630381.1

6. Murein D,D-carboxypeptidase (murein5p5p) (periplasm), EC 3.4.16.4
   H2O + Two linked disacharide pentapeptide murein units (uncrosslinked, middle of chain) → D-Alanine + Two linked disacharide pentapeptide and tetrapeptide murein units (uncrosslinked, middle of chain)  (periplasm)
   Genes: WP_033323107.1

7. Murein D,D-carboxypeptidase (murein5p4p) (periplasm), EC 3.4.16.4
   H2O + Two linked disacharide pentapeptide and tetrapeptide murein units (uncrosslinked, middle of chain) → D-Alanine + Two linked disacharide tetrapeptide murein units (uncrosslinked, middle of chain)  (periplasm)
   Genes: WP_033323107.1

8. Murein polymerizing transglycosylase 2 (three linked units)
   Undecaprenyl-diphospho-N-acetylmuramoyl-(N-acetylglucosamine)-L-ala-D-glu-meso-2,6-diaminopimeloyl-D-ala-D-ala [cytosol] + Two linked disacharide pentapeptide murein units (uncrosslinked, middle of chain) [periplasm] → H+ [cytosol] + Undecaprenyl diphosphate [cytosol] + Three linked disacharide pentapeptide murein units (uncrosslinked, middle of chain) [periplasm]

9. Murein crosslinking transpeptidase 1A:(A2pm->D-ala) (periplasm)
   Three linked disacharide pentapeptide murein units (uncrosslinked, middle of chain) → 2 D-Alanine + Three disacharide linked murein units (pentapeptide crosslinked tetrapeptide (A2pm->D-ala) tetrapeptide corsslinked tetrapeptide (A2pm->D-ala)) (middle of chain)  (periplasm)
   Genes: WP_019630381.1

10. Murein D,D-carboxypeptidase (murein5px4px4p) (periplasm), EC 3.4.16.4
   H2O + Three disacharide linked murein units (pentapeptide crosslinked tetrapeptide (A2pm->D-ala) tetrapeptide corsslinked tetrapeptide (A2pm->D-ala)) (middle of chain) → D-Alanine + Three disacharide linked murein units (tetrapeptide crosslinked tetrapeptide (A2pm->D-ala) & tetrapeptide corsslinked tetrapeptide (A2pm->D-ala)) (middle of chain)  (periplasm)
   Genes: WP_033323107.1

Subsystem: Murein Biosynthesis